NAD(+) biosynthesis in Chlamydomonas eustigma

Class: Cofactor biosynthesis. Proteins placed by automatic annotation (unreviewed entries).

Sub-pathway: NAD(+) from deamido-NAD(+) (L-Gln route)
Step 1 of 1: NAD(+) synthase (glutamine-hydrolyzing) (EC 6.3.5.1). Genes: CEUSTIGMA_g11612.t1 (A0A250XMN6)
  deamido-NAD(+) + L-glutamine + ATP + H2O = L-glutamate + AMP + diphosphate + NAD(+) + H(+) [RHEA:24384]

Sub-pathway: iminoaspartate from L-aspartate (oxidase route)
Step 1 of 1: L-aspartate oxidase (EC 1.4.3.16). Genes: CEUSTIGMA_g7249.t1 (A0A250XA86)
  L-aspartate + O2 = iminosuccinate + H2O2 [RHEA:25876]

Sub-pathway: nicotinamide D-ribonucleotide from 5-phospho-alpha-D-ribose 1-diphosphate and nicotinamide
Step 1 of 1: nicotinamide phosphoribosyltransferase (EC 2.4.2.12). Genes: CEUSTIGMA_g7193.t1 (A0A250XA67)
  beta-nicotinamide D-ribonucleotide + diphosphate = 5-phospho-alpha-D-ribose 1-diphosphate + nicotinamide + H(+) [RHEA:16149]

Sub-pathway: quinolinate from iminoaspartate
Step 1 of 1: quinolinate synthase (EC 2.5.1.72). Genes: CEUSTIGMA_g1003.t1 (A0A250WS97)
  iminosuccinate + dihydroxyacetone phosphate = quinolinate + phosphate + 2 H2O + H(+) [RHEA:25888]

Sub-pathway: nicotinate D-ribonucleotide from quinolinate
Step 1 of 1: nicotinate-nucleotide diphosphorylase (carboxylating) (EC 2.4.2.19). Genes: CEUSTIGMA_g4674.t1 (A0A250X2D4)
  nicotinate beta-D-ribonucleotide + CO2 + diphosphate = quinolinate + 5-phospho-alpha-D-ribose 1-diphosphate + 2 H(+) [RHEA:12733]
